# Shigella sonnei R15.3427

Carbohydrate-active enzymes of this genome, by CAZy family (locus or protein name [GenBank protein]).
Taxonomy ID: 624
Lineage: cellular organisms; Bacteria; Pseudomonadati; Pseudomonadota; Gammaproteobacteria; Enterobacterales; Enterobacteriaceae; Shigella
Glycoside Hydrolases (GH) in 39 proteins; GlycosylTransferases (GT) in 35 proteins; Carbohydrate Esterases (CE) in 3 proteins; Carbohydrate-Binding Modules (CBM) in 8 proteins

GH1
  V8Z63_12985 [WWT23998.1]
  V8Z63_05080 (BglA) [WWT22762.1]
  V8Z63_06090 (AscB) [WWT22932.1]
GH2
  V8Z63_19900 (LacZ) [WWT21174.1]
  V8Z63_13305 (UidA) [WWT24055.1]
GH3
  V8Z63_15590 (NagZ) [WWT20456.1]
  V8Z63_09675 (BglX) [WWT23512.1]
GH4
  V8Z63_13935 (CelF) [WWT24163.1]
  V8Z63_23080 (MelA) [WWT21687.1]
GH8
  V8Z63_25450 (BcsZ) [WWT22059.1]
GH13
  V8Z63_22415 (TreC) [WWT21580.1]
  V8Z63_10765 (AmyA) [WWT23682.1]
GH23
  V8Z63_01380 (IpgF) [WWT20141.1]
  V8Z63_04065 (MltC) [WWT24261.1]
  V8Z63_21745 (SltY) [WWT21481.1]
  V8Z63_07240 (MltF) [WWT23100.1]
  V8Z63_15240 (EmtA) [WWT20398.1]
GH23+CBM50+CBM50
  V8Z63_20525 (MltD) [WWT21280.1]
GH24
  V8Z63_08335 [WWT23287.1]
  V8Z63_06485 (RrrD) [WWT22992.1]
  V8Z63_20085 (RrrD) [WWT21207.1]
  V8Z63_17675 [WWT20806.1]
GH25
  V8Z63_09880 [WWT23540.1]
GH31
  V8Z63_17300 [WWT20743.1]
GH32
  V8Z63_08205 (CscA) [WWT23267.1]
GH37
  V8Z63_02335 [WWT22315.1]
GH63
  V8Z63_04685 (YgjK) [WWT22698.1]
GH65
  V8Z63_11705 (YcjT) [WWT23825.1]
GH73
  V8Z63_15715 (FlgJ) [WWT20480.1]
GH77
  V8Z63_02435 (MalQ) [WWT22328.1]
GH102
  V8Z63_05525 (MltA) [WWT22832.1]
GH103
  V8Z63_06165 (MltB) [WWT22945.1]
GH186
  V8Z63_15915 (MdoG) [WWT24360.1]
  V8Z63_12285 (OpgD) [WWT23904.1]
GHnc
  V8Z63_00550 [WWT20053.1]
  V8Z63_15640 (YceG) [WWT20465.1]
GT2
  V8Z63_08985 (ArnC) [WWT23400.1]
  V8Z63_10115 (WcaE) [WWT23579.1]
  V8Z63_25865 [WWT22126.1]
  V8Z63_25900 [WWT22133.1]
  V8Z63_15910 (MdoH) [WWT20514.1]
  V8Z63_00755 [WWT20223.1]
  V8Z63_10095 (WcaA) [WWT23575.1]
GT4
  V8Z63_10140 (WcaI) [WWT23584.1]
  V8Z63_01770 (CapU) [WWT20187.1]
  V8Z63_25930 [WWT22139.1]
GT5
  V8Z63_26515 (GlgA) [WWT22234.1]
GT8
  V8Z63_25915 [WWT22136.1]
  V8Z63_25905 [WWT22134.1]
  V8Z63_25920 (WaaO) [WWT22137.1]
GT9
  V8Z63_25885 (RfaF) [WWT22130.1]
  V8Z63_25890 (RfaC) [WWT22131.1]
  V8Z63_25935 (RfaQ) [WWT22140.1]
GT19
  V8Z63_20680 (LpxB) [WWT21303.1]
GT20
  V8Z63_15050 (OtsA) [WWT20368.1]
GT26
  V8Z63_24850 (WecG) [WWT21966.1]
GT28
  V8Z63_21190 (MurG) [WWT21389.1]
GT30
  V8Z63_25940 (WaaA) [WWT22141.1]
GT35
  V8Z63_26520 (GlgP) [WWT22235.1]
  V8Z63_02430 (MalP) [WWT22327.1]
GT51
  V8Z63_03415 (MtgA) [WWT22497.1]
  V8Z63_02545 (MrcA) [WWT22347.1]
  V8Z63_07445 (PbpC) [WWT23137.1]
  V8Z63_20860 (MrcB) [WWT21334.1]
GT56
  V8Z63_24860 (RffT) [WWT21968.1]
GT83
  V8Z63_08970 (ArnT) [WWT23397.1]
GT119
  V8Z63_21195 (FtsW) [WWT21390.1]
  V8Z63_18430 (MrdB) [WWT20926.1]
GT120
  V8Z63_24855 (WzyE) [WWT21967.1]
GT121
  V8Z63_25895 [WWT22132.1]
GTnc
  V8Z63_10105 (WcaC) [WWT23577.1]
CE8
  V8Z63_17600 [WWT20795.1]
CE9
  V8Z63_18225 (NagA) [WWT20895.1]
CE11
  V8Z63_21160 (LpxC) [WWT21383.1]
CBM34+GH13
  V8Z63_19505 (MalZ) [WWT21108.1]
CBM48+GH13
  V8Z63_26500 (GlgB) [WWT22231.1]
  V8Z63_26505 (GlgX) [WWT22232.1]
CBM50
  V8Z63_06345 (KbP) [WWT22975.1]
  V8Z63_05930 (NlpD) [WWT22903.1]
  V8Z63_05280 (ActS) [WWT22796.1]
  V8Z63_14680 (MepM) [WWT20315.1]